Pag.B01G000856.2.v3.1
Organism: Populus alba x Populus glandulosa

Ligands in cell-cell communication lists:
1. Pag.A02G000650.1.v3.1: listed by PlantPhoneDB; from orthologs
2. Pag.A02G000653.1.v3.1: listed by PlantPhoneDB; from orthologs
3. Pag.B09G001645.1.v3.1: listed by PlantPhoneDB; from orthologs
4. Pag.B14G001416.1.v3.1: listed by PlantPhoneDB; from orthologs